Pathway: Oxidative phosphorylation - Suttonella sp. R2A3
KEGG pathway sutr00190
Organism: Suttonella sp. R2A3 (Prokaryotes > Bacteria > other Gammaproteobacteria > Suttonella)
Derived from the reference map by orthology, which does not show that the pathway is active here.
Class: Metabolism > Energy metabolism

[Reactions]
  Succinate + Quinone => Fumarate + Hydroquinone. Quinone + Succinate <=> Hydroquinone + Fumarate (R02164, EC 1.3.5.1). Catalysed by succinate dehydrogenase flavoprotein subunit: sdhA (L0B52_08030); succinate dehydrogenase iron-sulfur subunit: L0B52_08035; succinate dehydrogenase cytochrome b subunit: sdhC (L0B52_08020); succinate dehydrogenase membrane anchor subunit: sdhD (L0B52_08025); succinate dehydrogenase flavoprotein subunit: frdA (L0B52_03425); succinate dehydrogenase iron-sulfur subunit: L0B52_03430; succinate dehydrogenase subunit C: L0B52_03435; succinate dehydrogenase subunit D: L0B52_03440.

[Other genes on the map]
  petA (L0B52_00025): ubiquinol-cytochrome c reductase iron-sulfur subunit [K00411; EC 7.1.1.8]
  L0B52_00030: cytochrome bc complex cytochrome b subunit [K00412]
  L0B52_00035: cytochrome c1 [K00413]
  ccoN (L0B52_06465): cytochrome-c oxidase, cbb3-type subunit I [K00404; EC 7.1.1.9]
  ccoO (L0B52_06470): cytochrome-c oxidase, cbb3-type subunit II [K00405]
  ccoP (L0B52_06475): cytochrome-c oxidase, cbb3-type subunit III [K00406]
  L0B52_00635: cytochrome ubiquinol oxidase subunit I [K00425; EC 7.1.1.7]
  cydB (L0B52_00640): cytochrome d ubiquinol oxidase subunit II [K00426; EC 7.1.1.7]
  cydX (L0B52_00645): cytochrome bd-I oxidase subunit CydX [K00424; EC 7.1.1.7]
  atpA (L0B52_06400): F0F1 ATP synthase subunit alpha [K02111; EC 7.1.2.2, 7.2.2.1]
  atpD (L0B52_06390): F0F1 ATP synthase subunit beta [K02112; EC 7.1.2.2, 7.2.2.1]
  atpG (L0B52_06395): F0F1 ATP synthase subunit gamma [K02115]
  L0B52_06405: F0F1 ATP synthase subunit delta [K02113]
  L0B52_06385: F0F1 ATP synthase subunit epsilon [K02114]
  atpB (L0B52_06420): F0F1 ATP synthase subunit A [K02108]
  L0B52_06410: F0F1 ATP synthase subunit B [K02109]
  atpE (L0B52_06415): F0F1 ATP synthase subunit C [K02110]
  ppa (L0B52_04910): inorganic diphosphatase [K01507; EC 3.6.1.1]
  ppk1 (L0B52_01550): polyphosphate kinase 1 [K00937; EC 2.7.4.1]
  ppk2 (L0B52_05840): polyphosphate kinase 2 [K22468; EC 2.7.4.34]

[Modules complete in this genome]
  Fumarate reductase, prokaryotes (M00150)
  Cytochrome bd ubiquinol oxidase (M00153)
  Succinate dehydrogenase, prokaryotes (M00149)
  Cytochrome bc1 complex respiratory unit (M00151)
  F-type ATPase, prokaryotes and chloroplasts (M00157)
